Pathway: Other types of O-glycan biosynthesis - Desmodus rotundus (common vampire bat)
KEGG pathway dro00514
Organism: Desmodus rotundus (common vampire bat) (Eukaryotes > Animals > Mammals > Chiroptera)
Genes are placed on KEGG's reference pathway by orthology. The organism may not use every step.
Class: Metabolism > Glycan biosynthesis and metabolism

O-linked glycosylation is the attachment of monosaccharides to the hydroxyl groups of amino acids, mostly serine and threonine, and is found in eukaryotes, archaea and bacteria. O-glycans exhibit diverse types of modifications where the innermost monosaccharide is N-acetylgalactosamine (map00512), mannose in mammals (map00515), and others (this map) including N-acetylglucosamine, fucose, glucose, galactose, mannose in yeast and arabinose in plants.

Reactions:
* UDP-alpha-D-galactose + Procollagen 5-hydroxy-L-lysine <=> UDP + 5-(D-Galactosyloxy)-L-lysine-procollagen (R03380, EC 2.4.1.50). Catalysed by collagen beta-1,O-galactosyltransferase: COLGALT2 (112297879), COLGALT1 (112305176); lysyl hydroxylase/galactosyltransferase/glucosyltransferase: PLOD3 (112314858).
* UDP-glucose + 5-(D-Galactosyloxy)-L-lysine-procollagen <=> UDP + 1,2-D-Glucosyl-5-D-(galactosyloxy)-L-lysine-procollagen (R04491, EC 2.4.1.66). Catalysed by lysyl hydroxylase/galactosyltransferase/glucosyltransferase: PLOD3.
* UDP-N-acetyl-D-galactosamine + [Protein]-L-serine <=> UDP + Tn antigen (R05907, EC 2.4.1.41). Catalysed by polypeptide N-acetylgalactosaminyltransferase: GALNT14 (112298120), GALNT8 (112302734), GALNT18 (112303273), GALNT12 (112304372), GALNT2 (112305872), GALNT11 (112308267), GALNTL5 (112308314), GALNT15 (112309640), GALNT9 (112310433), GALNT16 (112311569), GALNT7 (112312220), GALNTL6 (112312539), GALNT17 (112314860), GALNT4 (112314950), GALNT6 (112318255), GALNT10 (112319615), GALNT3 (112322258), GALNT5 (112322261), GALNT13 (112322269), GALNT1 (112322990).
* UDP-D-galactose + Tn antigen <=> UDP + Thomsen-Friedenreich antigen (R05908, EC 2.4.1.122). Catalysed by glycoprotein-N-acetylgalactosamine 3-beta-galactosyltransferase: C1GALT1 (112319804); C1GALT1-specific chaperone 1: C1GALT1C1 (112310610).
* Dolichyl phosphate D-mannose + [Protein]-L-serine <=> Dolichyl phosphate + G13027 (R07620, EC 2.4.1.109). Catalysed by dolichyl-phosphate-mannose-protein mannosyltransferase: POMT1 (112306335), POMT2 (112311310).
* UDP-D-xylose + G13051 <=> UDP + G03532 (R09290, EC 2.4.2.42). Catalysed by UDP-D-xylose:beta-D-glucoside alpha-1,3-D-xylosyltransferase: GXYLT2 (112301302), GXYLT1 (112318576).
* GDP-L-fucose + [Protein]-L-serine <=> GDP + G13052 (R09295, EC 2.4.1.221). Catalysed by peptide-O-fucosyltransferase: POFUT1 (112304098), POFUT2 (112306434).
* UDP-N-acetyl-D-glucosamine + G13052 <=> UDP + G13053 (R09296, EC 2.4.1.222). Catalysed by fringe: RFNG (112298814), LFNG (112319527), MFNG (112321833).
* CMP-N-acetylneuraminate + G13054 <=> CMP + G05914 (R09297, EC 2.4.3.6). Catalysed by N-acetyllactosaminide alpha-2,3-sialyltransferase (sialyltransferase 6): ST3GAL3 (112314533).
* CMP-N-acetylneuraminate + G13054 <=> CMP + G10982 (R09298, EC 2.4.3.1). Catalysed by beta-galactoside alpha-2,6-sialyltransferase (sialyltransferase 1): ST6GAL1 (112308352); beta-galactoside alpha-2,6-sialyltransferase (sialyltransferase 2): ST6GAL2 (112297515).
* UDP-D-galactose + G13053 <=> UDP + G13054 (R09299, EC 2.4.1.-). Catalysed by beta-1,4-galactosyltransferase 1: B4GALT1 (112304428); beta-1,4-galactosyltransferase 2: B4GALT2 (112314589); beta-1,4-galactosyltransferase 3: B4GALT3 (112298941).
* UDP-N-acetyl-D-glucosamine + [Protein]-L-serine <=> UDP + G12573 (R09304, EC 2.4.1.255). Catalysed by protein O-GlcNAc transferase: OGT (112300108); EGF domain-specific O-GlcNAc transferase: EOGT (112301247).
* UDP-D-glucose + [Protein]-L-serine <=> UDP + G13051 (R09315, EC 2.4.1.376). Catalysed by EGF-domain serine glucosyl/xylosyltransferase: POGLUT1 (112320557).
* UDP-D-glucose + G13052 <=> UDP + G10981 (R09316, EC 2.4.1.-). Catalysed by UDP-glucose:O-linked fucose beta-1,3-glucosyltransferase: B3GLCT (112296208).
* UDP-D-xylose + G03532 <=> UDP + G10913 (R12637, EC 2.4.2.62). Catalysed by xylosyl alpha-1,3-xylosyltransferase: XXYLT1 (112301008).

Other genes on the map:
* POFUT3 (112306711): alpha-(1,3)-fucosyltransferase 10 isoform X1 [K09669; EC 2.4.1.221]
* POFUT4 (112305422): alpha-(1,3)-fucosyltransferase 11 [K11257; EC 2.4.1.221]
